Organism: Desulfolithobacter dissulfuricans GF1, genome GCF_025998535.1 (Thermodesulfobacteriota); 1 of 3 orthologous groups of one pathway present.

- ThrC, Threonine synthase (COG0498; EC 4.2.3.1): GF1_RS02335 (WP_267928021.1, 463 aa)
  O-phospho-L-homoserine + H2O = L-threonine + phosphate
Not found in this genome: ThrB (COG0083), SrkA (COG2334)

Pathway or system: Threonine biosynthesis.
